Terpenoid backbone biosynthesis - Achromobacter ruhlandii SCCH3:ACH 33-1365
KEGG pathway aruh00900
Organism: Achromobacter ruhlandii SCCH3:ACH 33-1365
Projected from a reference pathway through KEGG orthologs, so not all of it need apply to this organism.
Only part of this genome's gene assignments is listed here.
Class: Metabolism > Metabolism of terpenoids and polyketides

[Reactions]
* trans-Anhydromevalonate 5-phosphate => Isopentenyl phosphate. trans-Anhydromevalonate 5-phosphate <=> Isopentenyl phosphate + CO2 (R12895, EC 4.1.1.126). Catalysed by flavin prenyltransferase: ubiX (AruCF_4736).
* 1-Deoxy-D-xylulose 5-phosphate => 2-C-Methyl-D-erythritol 4-phosphate. 2-C-Methyl-D-erythritol 4-phosphate + NADP+ <=> 1-Deoxy-D-xylulose 5-phosphate + NADPH + H+ (R05688, EC 1.1.1.267). Catalysed by 1-deoxy-D-xylulose-5-phosphate reductoisomerase: dxr (AruCF_3187).
* 2-C-Methyl-D-erythritol 2,4-cyclodiphosphate => 1-Hydroxy-2-methyl-2-butenyl 4-diphosphate. 2-C-Methyl-D-erythritol 2,4-cyclodiphosphate + 2 Reduced ferredoxin <=> 1-Hydroxy-2-methyl-2-butenyl 4-diphosphate + H2O + 2 Oxidized ferredoxin (R08689, EC 1.17.7.1). Catalysed by (E)-4-hydroxy-3-methylbut-2-enyl-diphosphate synthase: AruCF_3705.
* 2-C-Methyl-D-erythritol 2,4-cyclodiphosphate => 1-Hydroxy-2-methyl-2-butenyl 4-diphosphate. 1-Hydroxy-2-methyl-2-butenyl 4-diphosphate + H2O + Oxidized flavodoxin <=> 2-C-Methyl-D-erythritol 2,4-cyclodiphosphate + Reduced flavodoxin (R10859, EC 1.17.7.3). Catalysed by (E)-4-hydroxy-3-methylbut-2-enyl-diphosphate synthase: AruCF_3705.
* trans,trans-Farnesyl diphosphate => all-trans-Octaprenyl diphosphate. trans,trans-Farnesyl diphosphate + 5 Isopentenyl diphosphate <=> all-trans-Octaprenyl diphosphate + 5 Diphosphate (R09248, EC 2.5.1.90). Catalysed by octaprenyl-diphosphate synthase: ispB (AruCF_4767).
